L-valine biosynthesis in Serinicoccus hydrothermalis

Class: Amino-acid biosynthesis. Proteins placed by automatic annotation (unreviewed entries).

Sub-pathway: L-valine from pyruvate
Step 1 of 4: acetolactate synthase (EC 2.2.1.6). Genes: SGUI_2552 (A0A1B1NET2), SGUI_2553 (A0A1B1NEV7)
  2 pyruvate + H(+) = (2S)-2-acetolactate + CO2 [RHEA:25249]
Step 2 of 4: ketol-acid reductoisomerase (NADP(+)) (EC 1.1.1.86); ketol-acid reductoisomerase [NAD(P)(+)] (EC 1.1.1.383). Genes: ilvC (SGUI_2554, A0A1B1NET6)
  (2R)-2,3-dihydroxy-3-methylbutanoate + NADP(+) = (2S)-2-acetolactate + NADPH + H(+) [RHEA:22068]
  (2R,3R)-2,3-dihydroxy-3-methylpentanoate + NADP(+) = (S)-2-ethyl-2-hydroxy-3-oxobutanoate + NADPH + H(+) [RHEA:13493]
Step 3 of 4: dihydroxy-acid dehydratase (EC 4.2.1.9). Genes: ilvD (SGUI_2555, A0A1B1NEW2)
  (2R,3R)-2,3-dihydroxy-3-methylpentanoate = (S)-3-methyl-2-oxopentanoate + H2O [RHEA:27694]
  (2R)-2,3-dihydroxy-3-methylbutanoate = 3-methyl-2-oxobutanoate + H2O [RHEA:24809]
Step 4 of 4: branched-chain-amino-acid transaminase (EC 2.6.1.42). Genes: SGUI_1190 (A0A1B1NAX5)
  L-leucine + 2-oxoglutarate = 4-methyl-2-oxopentanoate + L-glutamate [RHEA:18321]
  L-valine + 2-oxoglutarate = 3-methyl-2-oxobutanoate + L-glutamate [RHEA:24813]
  L-isoleucine + 2-oxoglutarate = (S)-3-methyl-2-oxopentanoate + L-glutamate [RHEA:24801]
